One subsystem of AGORA2 Clostridiales sp 1 7 47FAA, a genome-scale metabolic model of Clostridiales sp 1 7 47FAA, version 2.01: 12 reactions and 20 genes.

1. 4-amino-5-hydroxymethyl-2-methylpyrimidine synthetase
   5-amino-1-(5-phospho-D-ribosyl)imidazole + H2O → 4-Amino-5-hydroxymethyl-2-methylpyrimidine + glycolaldehyde + 0.5 O2 + phosphate  (cytosol)
   Genes: 457421.5.peg.2200

2. hydroxymethylpyrimidine kinase (ATP), EC 2.7.1.49
   4-Amino-5-hydroxymethyl-2-methylpyrimidine + ATP → 4-Amino-2-methyl-5-phosphomethylpyrimidine + ADP + H+  (cytosol)
   Genes: 457421.5.peg.371

3. phosphomethylpyrimidine kinase, EC 2.7.4.7
   4-Amino-2-methyl-5-phosphomethylpyrimidine + ATP → 2-Methyl-4-amino-5-hydroxymethylpyrimidine diphosphate + ADP  (cytosol)
   Genes: 457421.5.371_18.peg

4. thiamine-phosphate diphosphorylase, EC 2.5.1.3
   2-Methyl-4-amino-5-hydroxymethylpyrimidine diphosphate + 4-Methyl-5-(2-phosphoethyl)-thiazole + H+ → Diphosphate + Thiamin monophosphate  (cytosol)
   Genes: 457421.5.peg.1778 or 457421.5.peg.3777

5. Thiamine-phosphate diphosphorylase
   2-Methyl-4-amino-5-hydroxymethylpyrimidine diphosphate + 4-Methyl-5-[2-(phosphonooxy)ethyl]-1,3-thiazole-2-carboxylate + 2 H+ ⇌ CO2 + Diphosphate + Thiamin monophosphate  (cytosol)
   Genes: 457421.5.1778_5.peg

6. 4-amino-2-methyl-5-phosphomethylpyrimidine synthetase
   5-amino-1-(5-phospho-D-ribosyl)imidazole + H2O + NAD+ → 4-Amino-2-methyl-5-phosphomethylpyrimidine + 2 Formate + 3 H+ + NADH  (cytosol)
   Genes: 457421.5.peg.2200

7. 4-amino-2-methyl-5-phosphomethylpyrimidine synthetase
   5-amino-1-(5-phospho-D-ribosyl)imidazole + S-Adenosyl-L-methionine → 4-Amino-2-methyl-5-phosphomethylpyrimidine + carbon monoxide + 5-Deoxyadenosine + Formate + 2 H+ + L-methionine  (cytosol)
   Genes: 457421.5.2200_16.peg

8. hydroxyethylthiazole kinase, EC 2.7.1.50
   4-Methyl-5-(2-hydroxyethyl)-thiazole + ATP → 4-Methyl-5-(2-phosphoethyl)-thiazole + ADP + H+  (cytosol)
   Genes: 457421.5.peg.1779

9. tRNA uracil 4-sulfurtransferase
   Adenylyl-[ThiS protein] + S-sulfanylcysteine-[IscS protein] + NADPH ⇌ AMP + HS-[IscS protein] + NADP+ + Thiocarboxy-[ThiS protein]  (cytosol)
   Genes: 457421.5.415_21.peg

10. Thiazole synthase
   1-deoxy-D-xylulose 5-phosphate + Iminoglycine + Thiocarboxy-[ThiS protein] ⇌ 2-[(2R,5Z)-2-Carboxy-4-methylthiazol-5(2H)-ylidene]ethyl phosphate + 2 H2O + H+ + [ThiS protein]  (cytosol)
   Genes: 457421.5.3779.peg

11. thiazole phosphate synthesis
   ATP + L-cysteine + 1-deoxy-D-xylulose 5-phosphate + L-tyrosine → 4-Hydroxy-benzyl alcohol + 4-Methyl-5-(2-phosphoethyl)-thiazole + L-alanine + AMP + CO2 + H2O + H+ + Diphosphate  (cytosol)
   Genes: (457421.5.peg.1497 and 457421.5.peg.3778 and 457421.5.peg.3779 and 457421.5.peg.3780) or (457421.5.peg.2157 and 457421.5.peg.3778 and 457421.5.peg.3779 and 457421.5.peg.3780) or (457421.5.peg.2705 and 457421.5.peg.3778 and 457421.5.peg.3779 and 457421.5.peg.3780) or (457421.5.peg.3122 and 457421.5.peg.3778 and 457421.5.peg.3779 and 457421.5.peg.3780) or (457421.5.peg.3778 and 457421.5.peg.3779 and 457421.5.peg.3780 and 457421.5.peg.416) or (457421.5.peg.3778 and 457421.5.peg.3779 and 457421.5.peg.3780 and 457421.5.peg.5737)

12. Thiamin Pyrophosphokinase (Ec 2.7.6.2)
   ATP + Thiamin → AMP + H+ + Thiamine diphosphate  (cytosol)
   Genes: 457421.5.peg.1604

Genes: 457421.5.peg.2200, 457421.5.2200_16.peg, 457421.5.3779.peg, 457421.5.peg.1779, 457421.5.peg.371, 457421.5.371_18.peg, 457421.5.415_21.peg, 457421.5.peg.1497, 457421.5.peg.3778, 457421.5.peg.3779, 457421.5.peg.3780, 457421.5.peg.2157, 457421.5.peg.2705, 457421.5.peg.3122, 457421.5.peg.416, 457421.5.peg.5737, 457421.5.peg.1604, 457421.5.peg.1778, 457421.5.peg.3777, 457421.5.1778_5.peg

Subsystem: Thiamine metabolism